NAD metabolism in Turicibacter sanguinis ERR1022323
Subsystem of AGORA2 Turicibacter sanguinis ERR1022323, a genome-scale metabolic model of Turicibacter sanguinis ERR1022323, version 2.01. It holds 16 reactions and 20 genes.

reaction | equation | compartment | EC | gene rule | PMID
L-aspartate oxidase | L-aspartate + H2O + O2 => Hydrogen peroxide + Ammonium + Oxaloacetate | cytosol | 1.4.3.16 | ERR1022323.contigs.RAST.CDS.2172 | -
L-aspartate oxidase | L-aspartate + Fumarate => H+ + Iminoaspartate + Succinate | cytosol | 1.4.3.16 | - | -
quinolinate synthase | Dihydroxyacetone phosphate + Iminoaspartate => 2 H2O + phosphate + quinolinate(2-) | cytosol | 4.1.99.- | ERR1022323.contigs.RAST.CDS.969 | -
Nicotinate-Nucleotide Diphosphorylase (Carboxylating) | 2 H+ + 5-Phospho-alpha-D-ribose 1-diphosphate + quinolinate(2-) => CO2 + Nicotinate D-ribonucleotide + Diphosphate | cytosol | 2.4.2.19 | ERR1022323.contigs.RAST.CDS.6465 | -
Nicotinate-Nucleotide Adenylyltransferase | ATP + H+ + Nicotinate D-ribonucleotide => Deamino-NAD+ + Diphosphate | cytosol | 2.7.7.1, 2.7.7.18 | ERR1022323.contigs.RAST.CDS.2922 or ERR1022323.contigs.RAST.CDS.5864 | -
NAD synthase (nh3) | ATP + Deamino-NAD+ + Ammonium => AMP + H+ + NAD+ + Diphosphate | cytosol | 6.3.1.5, 6.3.5.1 | ERR1022323.contigs.RAST.CDS.5865 or ERR1022323.contigs.RAST.CDS.1047 | -
NAD Synthase (Glutamine-Hydrolysing) | ATP + Deamino-NAD+ + L-glutamine + H2O => AMP + L-glutamate + H+ + NAD+ + Diphosphate | cytosol | 6.3.5.1 | ERR1022323.contigs.RAST.CDS.1047 or ERR1022323.contigs.RAST.CDS.5865 | -
Nicotinate-nucleotide dimethylbenzimidazole phosphoribosyltransferase | 5,6-Dimethylbenzimidazole + Nicotinate D-ribonucleotide => N1-(5-Phospho-alpha-D-ribosyl)-5,6-dimethylbenzimidazole + H+ + Nicotinate | cytosol | 2.4.2.21 | ERR1022323.contigs.RAST.CDS.1687 | -
NAPRTase | H+ + Nicotinate + 5-Phospho-alpha-D-ribose 1-diphosphate => Nicotinate D-ribonucleotide + Diphosphate | cytosol | 2.4.2.11 | ERR1022323.contigs.RAST.CDS.5819 or ERR1022323.contigs.RAST.CDS.618 | -
Nicotinate D-Ribonucleotide Phosphohydrolase | H2O + Nicotinate D-ribonucleotide => Nicotinate D-ribonucleoside + phosphate | cytosol | 3.1.3.-, 3.1.3.5 | ERR1022323.contigs.RAST.CDS.1722 or ERR1022323.contigs.RAST.CDS.4502 or ERR1022323.contigs.RAST.CDS.5781 or ERR1022323.contigs.RAST.CDS.5780 | -
nucleotide phosphatase | H+ + Nicotinate + alpha-D-Ribose 1-phosphate <=> Nicotinate D-ribonucleoside + phosphate | cytosol | 2.4.2.1 | ERR1022323.contigs.RAST.CDS.4435 or ERR1022323.contigs.RAST.CDS.4088 or ERR1022323.contigs.RAST.CDS.3654 | -
L-aspartate oxidase | L-aspartate + O2 => Hydrogen peroxide + H+ + Iminoaspartate | cytosol | 1.4.3.16 | ERR1022323.contigs.RAST.CDS.2172 | -
NAD Kinase | ATP + NAD+ => ADP + H+ + NADP+ | cytosol | 2.7.1.23 | ERR1022323.contigs.RAST.CDS.6535 or ERR1022323.contigs.RAST.CDS.6623 | -
NAD kinase (dTTP) | dTTP + NAD+ => dTDP + H+ + NADP+ | cytosol | 2.7.1.23 | ERR1022323.contigs.RAST.CDS.6623 or ERR1022323.contigs.RAST.CDS.6535 | -
Purine-Nucleoside Phosphorylase | phosphate + N-Ribosylnicotinamide <=> H+ + Nicotinamide + alpha-D-Ribose 1-phosphate | cytosol | 2.4.2.-, 2.4.2.1 | ERR1022323.contigs.RAST.CDS.4088 or ERR1022323.contigs.RAST.CDS.3654 or ERR1022323.contigs.RAST.CDS.4435 | -
nicotinamidase | H2O + Nicotinamide => Nicotinate + Ammonium | cytosol | 3.5.1.19 | ERR1022323.contigs.RAST.CDS.5820 | -